RNA biosynthesis > transcriptional regulation > transcription factor (TUB)
Fragaria vesca, MapMan bin assignment (PLAZA 5.0)

Identifier: 15.5.21
Parent bin: RNA biosynthesis > transcriptional regulation

Genes assigned to this bin (8):
- FvH4_2g39640
- FvH4_3g18250
- FvH4_1g13070
- FvH4_2g13720
- FvH4_4g17170
- FvH4_2g24790
- FvH4_5g30230
- FvH4_6g28190
